Chlorella Ohadii GEM (fayazsoleymani/c_ohadii_GEM): phosphatidylcholine biosynthesis II
Organism: Chlorella ohadii
4 reactions and 2 genes.

reaction | equation | compartment | EC | gene rule | PMID
2.7.7.15-RXN: choline-phosphate cytidylyltransferase;cholinephosphate cytidylyltransferase;CTP:phosphocholine cytidylyltransferase | phosphocholine + H+ + CTP → CDP-choline + diphosphate | mitochondrion | 2.7.7.15 | KAI7842879.1 | -
2.1.1.103-RXN: phosphoethanolamine N-methyltransferase;S-adenosyl-L-methionine:ethanolamine-phosphate N-methyltransferase | S-adenosyl-L-methionine + O-phosphoethanolamine → S-adenosyl-L-homocysteine + N-methylethanolamine phosphate + H+ | cytoplasm | 2.1.1.103 | KAI7837993.1 | -
RXN-5642: S-adenosyl-L-methionine:N-methylethanolamine-phosphate N-methyltransferase;N-methylphosphoethanolamine N-methyltransferase | N-methylethanolamine phosphate + S-adenosyl-L-methionine → S-adenosyl-L-homocysteine + N-dimethylethanolamine phosphate + H+ | cytoplasm | 2.1.1.103 | KAI7837993.1 | -
RXN-5643: S-adenosyl-L-methionine:N-dimethylethanolamine-phosphate N-methyltransferase | N-dimethylethanolamine phosphate + S-adenosyl-L-methionine → S-adenosyl-L-homocysteine + H+ + phosphocholine | cytoplasm | 2.1.1.103 | KAI7837993.1 | -